# Flagellar assembly - Termitidicoccus mucosus
KEGG pathway tmv02040
Organism: Termitidicoccus mucosus (Prokaryotes > Bacteria > Verrucomicrobiota > Termitidicoccus)
Derived from the reference map by orthology, which does not show that the pathway is active here.
Class: Cellular Processes > Cell motility

Genes:
  fliE (OH491_11090): flagellar hook-basal body complex protein FliE [K02408]
  fliF (OH491_11085): flagellar basal-body MS-ring/collar protein FliF [K02409]
  fliG (OH491_11080): flagellar motor switch protein FliG [K02410]
  OH491_11075: FliH/SctL family protein [K02411]
  OH491_11070: FliI/YscN family ATPase [K02412; EC 7.4.2.8]
  OH491_11065: flagellar FliJ family protein [K02413]
  OH491_11035: flagellar basal body-associated FliL family protein [K02415]
  OH491_11030: flagellar motor switch protein FliM [K02416]
  OH491_11020: FliM/FliN family flagellar motor switch protein [K02417]
  OH491_11015: flagellar biosynthetic protein FliO [K02418]
  fliP (OH491_11010): flagellar type III secretion system pore protein FliP [K02419]
  OH491_11005: flagellar biosynthetic protein FliQ [K02420]
  OH491_11000: flagellar biosynthetic protein FliR [K02421]
  flhA (OH491_10990): flagellar biosynthesis protein FlhA [K02400]
  OH491_10995: EscU/YscU/HrcU family type III secretion system export apparatus switch protein [K02401]
  flgB (OH491_11100): flagellar basal body rod protein FlgB [K02387]
  flgC (OH491_11095): flagellar basal body rod protein FlgC [K02388]
  OH491_11050: flagellar hook capping protein [K02389]
  OH491_10960: flagellar hook-basal body protein [K02391]
  flgG (OH491_10955): flagellar basal-body rod protein FlgG [K02392]
  OH491_10945: flagellar basal body L-ring protein FlgH [K02393]
  OH491_10940: flagellar basal body P-ring protein FlgI [K02394]
  OH491_10935: hypothetical protein [K02395]
  flgK (OH491_10925): flagellar hook-associated protein FlgK [K02396]
  flgL (OH491_10920): flagellar hook-associated protein FlgL [K02397]
  OH491_10905: flagellin [K02406]
  OH491_11180: flagellin [K02406]
  OH491_11185: flagellin [K02406]
  fliD (OH491_11190): flagellar filament capping protein FliD [K02407]
  fliS (OH491_11205): flagellar export chaperone FliS [K02422]
  OH491_10975: MotA/TolQ/ExbB proton channel family protein [K02556]
  OH491_10970: OmpA family protein [K02557]
  OH491_11615: RNA polymerase sigma factor RpoD/SigA [K03086]
  OH491_23630: sigma-70 family RNA polymerase sigma factor [K03086]
  rpoN (OH491_00025): RNA polymerase factor sigma-54 [K03092]
  OH491_10980: FliA/WhiG family RNA polymerase sigma factor [K02405]
